One subsystem of EMBL GEMs Riemerella columbina DSM 16469, a genome-scale metabolic model of Riemerella columbina DSM 16469: 117 reactions and 30 genes.
The model file names no subsystems; reactions are grouped by the subsystem or pathway that their identifiers have in BiGG, VMH, KEGG or MetaCyc, so a group may be only a fragment of its pathway.

1. 3-oxoacyl-[acyl-carrier-protein] reductase (n-C4:0), EC 1.1.1.100
   Acetoacetyl-ACP + H+ + NADPH ⇌ (3R)-3-Hydroxyacyl-[acyl-carrier protein] + NADP+  (cytosol)
   Genes: WP_018674763.1

2. 3-hydroxyacyl-[acyl-carrier-protein] dehydratase (n-C4:0), EC 4.2.1.58
   (3R)-3-Hydroxyacyl-[acyl-carrier protein] → But-2-enoyl-[acyl-carrier protein] + H2O  (cytosol)

3. Enoyl-[acyl-carrier-protein] reductase (NADH) (n-C4:0), EC 2.3.1.-
   But-2-enoyl-[acyl-carrier protein] + H+ + NADH → Butyryl-ACP (n-C4:0ACP) + NAD+  (cytosol)
   Genes: WP_018675616.1 or WP_026315692.1

4. 3-oxoacyl-[acyl-carrier-protein] synthase (n-C6:0), EC 2.3.1.86
   Butyryl-ACP (n-C4:0ACP) + H+ + Malonyl-[acyl-carrier protein] → 3-Oxohexanoyl-[acyl-carrier protein] + Acyl carrier protein + CO2  (cytosol)
   Genes: WP_018675115.1 or WP_018675667.1

5. 3-oxoacyl-[acyl-carrier-protein] reductase (n-C6:0), EC 2.3.1.86
   3-Oxohexanoyl-[acyl-carrier protein] + H+ + NADPH ⇌ (R)-3-Hydroxyhexanoyl-[acyl-carrier protein] + NADP+  (cytosol)
   Genes: WP_018674763.1

6. 3-hydroxyacyl-[acyl-carrier-protein] dehydratase (n-C6:0), EC 4.2.1.59
   (R)-3-Hydroxyhexanoyl-[acyl-carrier protein] → H2O + Trans-Hex-2-enoyl-[acyl-carrier protein]  (cytosol)

7. Enoyl-[acyl-carrier-protein] reductase (NADH) (n-C6:0), EC 2.3.1.-
   H+ + NADH + Trans-Hex-2-enoyl-[acyl-carrier protein] → Hexanoyl-ACP (n-C6:0ACP) + NAD+  (cytosol)
   Genes: WP_018675616.1 or WP_026315692.1

8. 3-oxoacyl-[acyl-carrier-protein] synthase (n-C8:0), EC 2.3.1.86
   H+ + Hexanoyl-ACP (n-C6:0ACP) + Malonyl-[acyl-carrier protein] → 3-Oxooctanoyl-[acyl-carrier protein] + Acyl carrier protein + CO2  (cytosol)
   Genes: WP_018675115.1 or WP_018675667.1

9. 3-oxoacyl-[acyl-carrier-protein] reductase (n-C8:0), EC 2.3.1.86
   3-Oxooctanoyl-[acyl-carrier protein] + H+ + NADPH ⇌ (R)-3-Hydroxyoctanoyl-[acyl-carrier protein] + NADP+  (cytosol)
   Genes: WP_018674763.1

10. 3-hydroxyacyl-[acyl-carrier-protein] dehydratase (n-C8:0), EC 4.2.1.59
   (R)-3-Hydroxyoctanoyl-[acyl-carrier protein] → H2O + Trans-Oct-2-enoyl-[acyl-carrier protein]  (cytosol)

11. Enoyl-[acyl-carrier-protein] reductase (NADH) (n-C8:0), EC 2.3.1.-
   H+ + NADH + Trans-Oct-2-enoyl-[acyl-carrier protein] → NAD+ + Octanoyl-ACP (n-C8:0ACP)  (cytosol)
   Genes: WP_018675616.1 or WP_026315692.1

12. 3-oxoacyl-[acyl-carrier-protein] synthase (n-C10:0), EC 2.3.1.86
   H+ + Malonyl-[acyl-carrier protein] + Octanoyl-ACP (n-C8:0ACP) → 3-Oxodecanoyl-[acyl-carrier protein] + Acyl carrier protein + CO2  (cytosol)
   Genes: WP_018675115.1 or WP_018675667.1

13. 3-oxoacyl-[acyl-carrier-protein] reductase (n-C10:0), EC 2.3.1.86
   3-Oxodecanoyl-[acyl-carrier protein] + H+ + NADPH ⇌ (R)-3-Hydroxydecanoyl-[acyl-carrier protein] + NADP+  (cytosol)
   Genes: WP_018674763.1

14. 3-hydroxyacyl-[acyl-carrier-protein] dehydratase (n-C10:0), EC 4.2.1.59
   (R)-3-Hydroxydecanoyl-[acyl-carrier protein] → H2O + Trans-Dec-2-enoyl-[acyl-carrier protein]  (cytosol)

15. Enoyl-[acyl-carrier-protein] reductase (NADH) (n-C10:0), EC 2.3.1.-
   H+ + NADH + Trans-Dec-2-enoyl-[acyl-carrier protein] → Decanoyl-ACP (n-C10:0ACP) + NAD+  (cytosol)
   Genes: WP_018675616.1 or WP_026315692.1

16. 3-oxoacyl-[acyl-carrier-protein] synthase (n-C12:0), EC 2.3.1.86
   Decanoyl-ACP (n-C10:0ACP) + H+ + Malonyl-[acyl-carrier protein] → 3-Oxododecanoyl-[acyl-carrier protein] + Acyl carrier protein + CO2  (cytosol)
   Genes: WP_018675115.1 or WP_018675667.1

17. 3-oxoacyl-[acyl-carrier-protein] reductase (n-C12:0), EC 2.3.1.86
   3-Oxododecanoyl-[acyl-carrier protein] + H+ + NADPH ⇌ (R)-3-Hydroxydodecanoyl-[acyl-carrier protein] + NADP+  (cytosol)
   Genes: WP_018674763.1

18. 3-hydroxyacyl-[acyl-carrier-protein] dehydratase (n-C12:0), EC 4.2.1.59
   (R)-3-Hydroxydodecanoyl-[acyl-carrier protein] → H2O + Trans-Dodec-2-enoyl-[acyl-carrier protein]  (cytosol)

19. Enoyl-[acyl-carrier-protein] reductase (NADH) (n-C12:0), EC 2.3.1.-
   H+ + NADH + Trans-Dodec-2-enoyl-[acyl-carrier protein] → Dodecanoyl-ACP (n-C12:0ACP) + NAD+  (cytosol)
   Genes: WP_018675616.1 or WP_026315692.1

20. 3-oxoacyl-[acyl-carrier-protein] synthase (n-C14:0), EC 2.3.1.86
   Dodecanoyl-ACP (n-C12:0ACP) + H+ + Malonyl-[acyl-carrier protein] → 3-Oxotetradecanoyl-[acyl-carrier protein] + Acyl carrier protein + CO2  (cytosol)
   Genes: WP_018675115.1 or WP_018675667.1

21. 3-oxoacyl-[acyl-carrier-protein] reductase (n-C14:0), EC 2.3.1.86
   3-Oxotetradecanoyl-[acyl-carrier protein] + H+ + NADPH ⇌ (R)-3-Hydroxytetradecanoyl-[acyl-carrier protein] + NADP+  (cytosol)
   Genes: WP_018674763.1

22. 3-hydroxyacyl-[acyl-carrier-protein] dehydratase (n-C14:0), EC 4.2.1.59
   (R)-3-Hydroxytetradecanoyl-[acyl-carrier protein] → H2O + Trans-Tetradec-2-enoyl-[acyl-carrier protein]  (cytosol)

23. Enoyl-[acyl-carrier-protein] reductase (NADH) (n-C14:0), EC 2.3.1.-
   H+ + NADH + Trans-Tetradec-2-enoyl-[acyl-carrier protein] → Myristoyl-ACP (n-C14:0ACP) + NAD+  (cytosol)
   Genes: WP_018675616.1 or WP_026315692.1

24. 3-oxoacyl-[acyl-carrier-protein] synthase (n-C16:0), EC 2.3.1.86
   H+ + Malonyl-[acyl-carrier protein] + Myristoyl-ACP (n-C14:0ACP) → 3-Oxohexadecanoyl-[acyl-carrier protein] + Acyl carrier protein + CO2  (cytosol)
   Genes: WP_018675115.1 or WP_018675667.1

25. 3-oxoacyl-[acyl-carrier-protein] reductase (n-C16:0), EC 2.3.1.86
   3-Oxohexadecanoyl-[acyl-carrier protein] + H+ + NADPH ⇌ R-3-hydroxypalmitoyl-[acyl-carrier protein] + NADP+  (cytosol)
   Genes: WP_018674763.1

26. 3-hydroxyacyl-[acyl-carrier-protein] dehydratase (n-C16:0), EC 4.2.1.59
   R-3-hydroxypalmitoyl-[acyl-carrier protein] → H2O + Trans-Hexadec-2-enoyl-[acyl-carrier protein]  (cytosol)

27. Enoyl-[acyl-carrier-protein] reductase (NADH) (n-C16:0), EC 1.3.1.9
   H+ + NADH + Trans-Hexadec-2-enoyl-[acyl-carrier protein] → NAD+ + Palmitoyl-ACP (n-C16:0ACP)  (cytosol)
   Genes: WP_018675616.1 or WP_026315692.1

28. 3-oxoacyl-[acyl-carrier-protein] synthase (n-C18:0), EC 2.3.1.41
   H+ + Malonyl-[acyl-carrier protein] + Palmitoyl-ACP (n-C16:0ACP) → 3-Oxooctadecanoyl-[acyl-carrier protein] + Acyl carrier protein + CO2  (cytosol)
   Genes: WP_018675115.1 or WP_018675667.1

29. 3-oxoacyl-[acyl-carrier-protein] reductase (n-C18:0), EC 1.1.1.100
   3-Oxooctadecanoyl-[acyl-carrier protein] + H+ + NADPH ⇌ (R)-3-Hydroxyoctadecanoyl-[acyl-carrier protein] + NADP+  (cytosol)
   Genes: WP_018674763.1

30. 3-hydroxyacyl-[acyl-carrier-protein] dehydratase (n-C18:0), EC 4.2.1.61
   (R)-3-Hydroxyoctadecanoyl-[acyl-carrier protein] → H2O + Trans-octadec-2-enoyl-[acyl-carrier protein]  (cytosol)

31. Enoyl-[acyl-carrier-protein] reductase (NADH) (n-C18:0), EC 1.3.1.9
   H+ + NADH + Trans-octadec-2-enoyl-[acyl-carrier protein] → NAD+ + Octadecanoyl-ACP (n-C18:0ACP)  (cytosol)
   Genes: WP_018675616.1 or WP_026315692.1

32. Enoyl-[acyl-carrier-protein] reductase (NADPH) (n-C18:0), EC 1.3.1.10
   H+ + NADPH + Trans-octadec-2-enoyl-[acyl-carrier protein] → NADP+ + Octadecanoyl-ACP (n-C18:0ACP)  (cytosol)
   Genes: WP_026315692.1

33. Acyl-[acyl-carrier-protein] synthetase (n-C14:0), EC 6.2.1.20
   Acyl carrier protein + ATP + Tetradecanoate (n-C14:0) → AMP + Myristoyl-ACP (n-C14:0ACP) + Diphosphate  (cytosol)

34. Acyl-[acyl-carrier-protein] synthetase  (n-C14:1), EC 6.2.1.20
   Acyl carrier protein + ATP + Tetradecenoate (n-C14:1) → AMP + Diphosphate + Cis-tetradec-7-enoyl-[acyl-carrier protein] (n-C14:1)  (cytosol)

35. 3-oxoacyl-[acyl-carrier-protein] synthase (n-C16:1), EC 2.3.1.41
   H+ + Malonyl-[acyl-carrier protein] + Cis-tetradec-7-enoyl-[acyl-carrier protein] (n-C14:1) → 3-oxo-cis-palm-9-eoyl-[acyl-carrier protein] + Acyl carrier protein + CO2  (cytosol)
   Genes: WP_018675115.1 or WP_018675667.1

36. 3-oxoacyl-[acyl-carrier-protein] reductase (n-C16:1), EC 1.1.1.100
   3-oxo-cis-palm-9-eoyl-[acyl-carrier protein] + H+ + NADPH → (R)-3-hydroxy-cis-palm-9-eoyl-[acyl-carrier protein] + NADP+  (cytosol)
   Genes: WP_018674763.1

37. 3-hydroxyacyl-[acyl-carrier-protein] dehydratase (n-C16:1), EC 4.2.1.61
   (R)-3-hydroxy-cis-palm-9-eoyl-[acyl-carrier protein] → H2O + Trans-3-cis-9-palmitoleoyl-[acyl-carrier protein]  (cytosol)

38. Enoyl-[acyl-carrier-protein] reductase (NADH) (n-C16:1), EC 1.3.1.9
   H+ + NADH + Trans-3-cis-9-palmitoleoyl-[acyl-carrier protein] → Cis-hexadec-9-enoyl-[acyl-carrier protein] (n-C16:1) + NAD+  (cytosol)
   Genes: WP_018675616.1 or WP_026315692.1

39. 3-oxoacyl-[acyl-carrier-protein] synthase (n-C18:1), EC 2.3.1.179
   H+ + Cis-hexadec-9-enoyl-[acyl-carrier protein] (n-C16:1) + Malonyl-[acyl-carrier protein] → 3-oxo-cis-vacc-11-enoyl-[acyl-carrier protein] + Acyl carrier protein + CO2  (cytosol)
   Genes: WP_018675115.1 or WP_018675667.1

40. 3-oxoacyl-[acyl-carrier-protein] reductase (n-C18:1), EC 1.1.1.100
   3-oxo-cis-vacc-11-enoyl-[acyl-carrier protein] + H+ + NADPH → (R)-3-hydroxy-cis-vacc-11-enoyl-[acyl-carrier protein] + NADP+  (cytosol)
   Genes: WP_018674763.1

41. 3-hydroxyacyl-[acyl-carrier-protein] dehydratase (n-C18:1), EC 4.2.1.61
   (R)-3-hydroxy-cis-vacc-11-enoyl-[acyl-carrier protein] → H2O + Trans-3-cis-11-vacceoyl-[acyl-carrier protein]  (cytosol)

42. Enoyl-[acyl-carrier-protein] reductase (NADH) (n-C18:1), EC 1.3.1.9
   H+ + NADH + Trans-3-cis-11-vacceoyl-[acyl-carrier protein] → NAD+ + Cis-octadec-11-enoyl-[acyl-carrier protein] (n-C18:1)  (cytosol)
   Genes: WP_018675616.1 or WP_026315692.1

43. Enoyl-[acyl-carrier-protein] reductase (NADPH) (n-C18:1), EC 1.3.1.10
   H+ + NADPH + Trans-3-cis-11-vacceoyl-[acyl-carrier protein] → NADP+ + Cis-octadec-11-enoyl-[acyl-carrier protein] (n-C18:1)  (cytosol)
   Genes: WP_026315692.1

44. Acyl-[acyl-carrier-protein] synthetase  (n-C16:0), EC 6.2.1.20
   Acyl carrier protein + ATP + Hexadecanoate (n-C16:0) → AMP + Palmitoyl-ACP (n-C16:0ACP) + Diphosphate  (cytosol)

45. Acyl-[acyl-carrier-protein] synthetase  (n-C16:1)
   Acyl carrier protein + ATP + Hexadecenoate (n-C16:1) → AMP + Cis-hexadec-9-enoyl-[acyl-carrier protein] (n-C16:1) + Diphosphate  (cytosol)

46. Acyl-[acyl-carrier-protein] synthetase  (n-C12:0), EC 6.2.1.
   Acyl carrier protein + ATP + Dodecanoate (n-C12:0) → AMP + Dodecanoyl-ACP (n-C12:0ACP) + Diphosphate  (cytosol)

47. Acyl-[acyl-carrier-protein] synthetase  (n-C10:0), EC 6.2.1.20
   Acyl carrier protein + ATP + Decanoate (n-C10:0) → AMP + Decanoyl-ACP (n-C10:0ACP) + Diphosphate  (cytosol)

48. Enoyl-[acyl-carrier-protein] reductase (NADPH) (n-C16:1), EC 1.3.1.10
   H+ + NADPH + Trans-3-cis-9-palmitoleoyl-[acyl-carrier protein] → Cis-hexadec-9-enoyl-[acyl-carrier protein] (n-C16:1) + NADP+  (cytosol)
   Genes: WP_026315692.1

49. Enoyl-[acyl-carrier-protein] reductase (NADPH) (n-C16:0), EC 1.3.1.10
   H+ + NADPH + Trans-Hexadec-2-enoyl-[acyl-carrier protein] → NADP+ + Palmitoyl-ACP (n-C16:0ACP)  (cytosol)
   Genes: WP_026315692.1

50. Enoyl-[acyl-carrier-protein] reductase (NADPH) (n-C14:0), EC 2.3.1.86
   H+ + NADPH + Trans-Tetradec-2-enoyl-[acyl-carrier protein] → Myristoyl-ACP (n-C14:0ACP) + NADP+  (cytosol)
   Genes: WP_026315692.1

51. Enoyl-[acyl-carrier-protein] reductase (NADPH) (n-C12:0), EC 2.3.1.86
   H+ + NADPH + Trans-Dodec-2-enoyl-[acyl-carrier protein] → Dodecanoyl-ACP (n-C12:0ACP) + NADP+  (cytosol)
   Genes: WP_026315692.1

52. Enoyl-[acyl-carrier-protein] reductase (NADPH) (n-C10:0), EC 2.3.1.86
   H+ + NADPH + Trans-Dec-2-enoyl-[acyl-carrier protein] → Decanoyl-ACP (n-C10:0ACP) + NADP+  (cytosol)
   Genes: WP_026315692.1

53. Trans-2-decenoyl-ACP isomerase
   Trans-Dec-2-enoyl-[acyl-carrier protein] ⇌ Cis-dec-3-enoyl-[acyl-carrier protein] (n-C10:1)  (cytosol)

54. 3-oxoacyl-[acyl-carrier-protein] synthase (n-C12:1), EC 2.3.1.41
   Cis-dec-3-enoyl-[acyl-carrier protein] (n-C10:1) + H+ + Malonyl-[acyl-carrier protein] → 3-oxo-cis-dodec-5-enoyl-[acyl-carrier protein] + Acyl carrier protein + CO2  (cytosol)
   Genes: WP_018675115.1 or WP_018675667.1

55. 3-oxoacyl-[acyl-carrier-protein] reductase (n-C12:1), EC 1.1.1.100
   3-oxo-cis-dodec-5-enoyl-[acyl-carrier protein] + H+ + NADPH → (R)-3-hydroxy-cis-dodec-5-enoyl-[acyl-carrier protein] + NADP+  (cytosol)
   Genes: WP_018674763.1

56. 3-hydroxyacyl-[acyl-carrier-protein] dehydratase (n-C12:1), EC 4.2.1.61
   (R)-3-hydroxy-cis-dodec-5-enoyl-[acyl-carrier protein] → H2O + Trans-3-cis-5-dodecenoyl-[acyl-carrier protein]  (cytosol)

57. Enoyl-[acyl-carrier-protein] reductase (NADH) (n-C12:1), EC 1.3.1.9
   H+ + NADH + Trans-3-cis-5-dodecenoyl-[acyl-carrier protein] → Cis-dodec-5-enoyl-[acyl-carrier protein] (n-C12:1) + NAD+  (cytosol)
   Genes: WP_018675616.1 or WP_026315692.1

58. 3-oxoacyl-[acyl-carrier-protein] synthase (n-C14:1), EC 2.3.1.41
   Cis-dodec-5-enoyl-[acyl-carrier protein] (n-C12:1) + H+ + Malonyl-[acyl-carrier protein] → 3-oxo-cis-myristol-7-eoyl-[acyl-carrier protein] + Acyl carrier protein + CO2  (cytosol)
   Genes: WP_018675115.1 or WP_018675667.1

59. 3-oxoacyl-[acyl-carrier-protein] reductase (n-C14:1), EC 1.1.1.100
   3-oxo-cis-myristol-7-eoyl-[acyl-carrier protein] + H+ + NADPH → (R)-3-hydroxy-cis-myristol-7-eoyl-[acyl-carrier protein] + NADP+  (cytosol)
   Genes: WP_018674763.1

60. 3-hydroxyacyl-[acyl-carrier-protein] dehydratase (n-C14:1), EC 4.2.1.61
   (R)-3-hydroxy-cis-myristol-7-eoyl-[acyl-carrier protein] → H2O + Trans-3-cis-7-myristoleoyl-[acyl-carrier protein]  (cytosol)

61. Enoyl-[acyl-carrier-protein] reductase (NADH) (n-C14:1), EC 1.3.1.9
   H+ + NADH + Trans-3-cis-7-myristoleoyl-[acyl-carrier protein] → NAD+ + Cis-tetradec-7-enoyl-[acyl-carrier protein] (n-C14:1)  (cytosol)
   Genes: WP_018675616.1 or WP_026315692.1

62. Enoyl-[acyl-carrier-protein] reductase (NADPH) (n-C14:1), EC 1.3.1.10
   H+ + NADPH + Trans-3-cis-7-myristoleoyl-[acyl-carrier protein] → NADP+ + Cis-tetradec-7-enoyl-[acyl-carrier protein] (n-C14:1)  (cytosol)
   Genes: WP_026315692.1

63. Enoyl-[acyl-carrier-protein] reductase (NADPH) (n-C12:1), EC 1.3.1.10
   H+ + NADPH + Trans-3-cis-5-dodecenoyl-[acyl-carrier protein] → Cis-dodec-5-enoyl-[acyl-carrier protein] (n-C12:1) + NADP+  (cytosol)
   Genes: WP_026315692.1

64. Enoyl-[acyl-carrier-protein] reductase (NADPH) (n-C8:0), EC 2.3.1.86
   H+ + NADPH + Trans-Oct-2-enoyl-[acyl-carrier protein] → NADP+ + Octanoyl-ACP (n-C8:0ACP)  (cytosol)
   Genes: WP_026315692.1

65. Enoyl-[acyl-carrier-protein] reductase (NADPH) (n-C6:0), EC 2.3.1.86
   H+ + NADPH + Trans-Hex-2-enoyl-[acyl-carrier protein] → Hexanoyl-ACP (n-C6:0ACP) + NADP+  (cytosol)
   Genes: WP_026315692.1

66. Enoyl-[acyl-carrier-protein] reductase (NADPH) (n-C4:0), EC 2.3.1.86
   But-2-enoyl-[acyl-carrier protein] + H+ + NADPH → Butyryl-ACP (n-C4:0ACP) + NADP+  (cytosol)
   Genes: WP_026315692.1

67. D-alanine-D-alanine ligase (reversible), EC 6.3.2.4
   2 D-Alanine + ATP ⇌ ADP + D-Alanyl-D-alanine + H+ + Phosphate  (cytosol)
   Genes: WP_018675780.1

68. UDP-N-acetylmuramoyl-L-alanyl-D-glutamyl-meso-2,6-diaminopimeloyl-D-alanyl-D-alanine synthetase, EC 6.3.2.10
   D-Alanyl-D-alanine + ATP + UDP-N-acetylmuramoyl-L-alanyl-D-gamma-glutamyl-meso-2,6-diaminopimelate → ADP + H+ + Phosphate + UDP-N-acetylmuramoyl-L-alanyl-D-glutamyl-meso-2,6-diaminopimeloyl-D-alanyl-D-alanine  (cytosol)
   Genes: WP_018674897.1

69. Phospho-N-acetylmuramoyl-pentapeptide-transferase (meso-2,6-diaminopimelate), EC 2.7.8.13
   Undecaprenyl phosphate + UDP-N-acetylmuramoyl-L-alanyl-D-glutamyl-meso-2,6-diaminopimeloyl-D-alanyl-D-alanine → Undecaprenyl-diphospho-N-acetylmuramoyl-L-alanyl-D-glutamyl-meso-2,6-diaminopimeloyl-D-alanyl-D-alanine + UMP  (cytosol)
   Genes: WP_018675453.1

70. UDP-N-acetylglucosamine-N-acetylmuramyl-(pentapeptide)pyrophosphoryl-undecaprenol N-acetylglucosamine transferase, EC 2.4.1.227
   UDP-N-acetyl-D-glucosamine + Undecaprenyl-diphospho-N-acetylmuramoyl-L-alanyl-D-glutamyl-meso-2,6-diaminopimeloyl-D-alanyl-D-alanine → H+ + Undecaprenyl-diphospho-N-acetylmuramoyl-(N-acetylglucosamine)-L-ala-D-glu-meso-2,6-diaminopimeloyl-D-ala-D-ala + UDP  (cytosol)
   Genes: WP_018675450.1

71. Fatty-acid-CoA ligase (decanoate transport via vectoral Co-A coupling)
   ATP [cytosol] + CoA [cytosol] + Decanoate (n-C10:0) [periplasm] + H+ [periplasm] → AMP [cytosol] + Decanoyl-CoA (n-C10:0CoA) [cytosol] + H+ [cytosol] + Diphosphate [cytosol]
   Genes: WP_018675674.1

72. Fatty-acid-CoA thioesterase (decanoate), EC 3.1.2.2
   Decanoyl-CoA (n-C10:0CoA) + H2O → CoA + Decanoate (n-C10:0) + H+  (cytosol)

73. Fatty-acid-CoA ligase (dodecanoate transport via vectoral Co-A coupling)
   ATP [cytosol] + CoA [cytosol] + Dodecanoate (n-C12:0) [periplasm] + H+ [periplasm] → AMP [cytosol] + Dodecanoyl-CoA (n-C12:0CoA) [cytosol] + H+ [cytosol] + Diphosphate [cytosol]
   Genes: WP_018675674.1

74. Fatty-acid-CoA thioesterase (dodecanoate), EC 3.1.2.2
   Dodecanoyl-CoA (n-C12:0CoA) + H2O → CoA + Dodecanoate (n-C12:0) + H+  (cytosol)

75. Fatty-acid-CoA ligase (tetradecanoate transport via vectoral Co-A coupling)
   ATP [cytosol] + CoA [cytosol] + H+ [periplasm] + Tetradecanoate (n-C14:0) [periplasm] → AMP [cytosol] + H+ [cytosol] + Diphosphate [cytosol] + Tetradecanoyl-CoA (n-C14:0CoA) [cytosol]
   Genes: WP_018675674.1

76. Fatty-acid-CoA thioesterase (tetradecanoate), EC 3.1.2.2
   H2O + Tetradecanoyl-CoA (n-C14:0CoA) → CoA + H+ + Tetradecanoate (n-C14:0)  (cytosol)
   Genes: WP_018675315.1

77. Fatty-acid-CoA ligase (tetradecenoate transport via vectoral Co-A coupling)
   ATP [cytosol] + CoA [cytosol] + H+ [periplasm] + Tetradecenoate (n-C14:1) [periplasm] → AMP [cytosol] + H+ [cytosol] + Diphosphate [cytosol] + Tetradecenoyl-CoA (n-C14:1CoA) [cytosol]
   Genes: WP_018675674.1

78. Fatty-acid-CoA thioesterase (tetradecenoate)
   H2O + Tetradecenoyl-CoA (n-C14:1CoA) → CoA + H+ + Tetradecenoate (n-C14:1)  (cytosol)

79. Fatty-acid-CoA ligase (hexadecanoate transport via vectoral Co-A coupling)
   ATP [cytosol] + CoA [cytosol] + H+ [periplasm] + Hexadecanoate (n-C16:0) [periplasm] → AMP [cytosol] + H+ [cytosol] + Palmitoyl-CoA (n-C16:0CoA) [cytosol] + Diphosphate [cytosol]
   Genes: WP_018675674.1

80. Fatty-acid-CoA thioesterase (hexadecanoate), EC 3.1.2.22
   H2O + Palmitoyl-CoA (n-C16:0CoA) → CoA + H+ + Hexadecanoate (n-C16:0)  (cytosol)
   Genes: WP_018675315.1

81. Fatty-acid-CoA ligase (hexadecenoate transport via vectoral Co-A coupling)
   ATP [cytosol] + CoA [cytosol] + H+ [periplasm] + Hexadecenoate (n-C16:1) [periplasm] → AMP [cytosol] + H+ [cytosol] + Hexadecenoyl-CoA (n-C16:1CoA) [cytosol] + Diphosphate [cytosol]
   Genes: WP_018675674.1

82. Fatty-acid-CoA thioesterase (hexadecenoate)
   H2O + Hexadecenoyl-CoA (n-C16:1CoA) → CoA + H+ + Hexadecenoate (n-C16:1)  (cytosol)
   Genes: WP_018675315.1

83. Fatty-acid-CoA ligase (octadecanoate transport via vectoral Co-A coupling)
   ATP [cytosol] + CoA [cytosol] + H+ [periplasm] + Octadecanoate (n-C18:0) [periplasm] → AMP [cytosol] + H+ [cytosol] + Diphosphate [cytosol] + Stearoyl-CoA (n-C18:0CoA) [cytosol]
   Genes: WP_018675674.1

84. Fatty-acid-CoA thioesterase (octadecanoate), EC 3.1.2.2
   H2O + Stearoyl-CoA (n-C18:0CoA) → CoA + H+ + Octadecanoate (n-C18:0)  (cytosol)

85. Fatty-acid-CoA ligase (octadecenoate transport via vectoral Co-A coupling)
   ATP [cytosol] + CoA [cytosol] + H+ [periplasm] + Octadecenoate (n-C18:1) [periplasm] → AMP [cytosol] + H+ [cytosol] + Octadecenoyl-CoA (n-C18:1CoA) [cytosol] + Diphosphate [cytosol]
   Genes: WP_018675674.1

86. Fatty-acid-CoA ligase (hexanoate transport via vectoral Co-A coupling)
   ATP [cytosol] + CoA [cytosol] + H+ [periplasm] + Hexanoate (n-C6:0) [periplasm] → AMP [cytosol] + H+ [cytosol] + Hexanoyl-CoA (n-C6:0CoA) [cytosol] + Diphosphate [cytosol]
   Genes: WP_018675674.1

87. Fatty-acid-CoA thioesterase (hexanoate)
   H2O + Hexanoyl-CoA (n-C6:0CoA) → CoA + H+ + Hexanoate (n-C6:0)  (cytosol)

88. Fatty-acid-CoA ligase (octanoate transport via vectoral Co-A coupling)
   ATP [cytosol] + CoA [cytosol] + H+ [periplasm] + Octanoate (n-C8:0) [periplasm] → AMP [cytosol] + H+ [cytosol] + Octanoyl-CoA (n-C8:0CoA) [cytosol] + Diphosphate [cytosol]
   Genes: WP_018675674.1

89. Glucosamine-1-phosphate N-acetyltransferase, EC 2.3.1.157
   Acetyl-CoA + D-Glucosamine 1-phosphate → N-Acetyl-D-glucosamine 1-phosphate + CoA + H+  (cytosol)
   Genes: WP_018675878.1

90. UDP-N-acetylglucosamine diphosphorylase, EC 2.7.7.23
   N-Acetyl-D-glucosamine 1-phosphate + H+ + UTP → Diphosphate + UDP-N-acetyl-D-glucosamine  (cytosol)
   Genes: WP_018675878.1

91. UDP-N-acetylglucosamine 1-carboxyvinyltransferase, EC 2.5.1.7
   Phosphoenolpyruvate + UDP-N-acetyl-D-glucosamine → Phosphate + UDP-N-acetyl-3-O-(1-carboxyvinyl)-D-glucosamine  (cytosol)
   Genes: WP_018675005.1

92. UDP-N-acetylenolpyruvoylglucosamine reductase, EC 1.3.1.98
   H+ + NADPH + UDP-N-acetyl-3-O-(1-carboxyvinyl)-D-glucosamine → NADP+ + UDP-N-acetylmuramate  (cytosol)
   Genes: WP_026315489.1

93. UDP-N-acetylmuramoyl-L-alanine synthetase, EC 6.3.2.8
   L-Alanine + ATP + UDP-N-acetylmuramate → ADP + H+ + Phosphate + UDP-N-acetylmuramoyl-L-alanine  (cytosol)
   Genes: WP_018675449.1 or WP_026315673.1

94. UDP-N-acetylmuramoyl-L-alanyl-D-glutamate synthetase, EC 6.3.2.9
   ATP + D-Glutamate + UDP-N-acetylmuramoyl-L-alanine → ADP + H+ + Phosphate + UDP-N-acetylmuramoyl-L-alanyl-D-glutamate  (cytosol)
   Genes: WP_018675452.1

95. UDP-N-acetylmuramoyl-L-alanyl-D-glutamyl-meso-2,6-diaminopimelate synthetase, EC 6.3.2.13
   Meso-2,6-Diaminoheptanedioate + ATP + UDP-N-acetylmuramoyl-L-alanyl-D-glutamate → ADP + H+ + Phosphate + UDP-N-acetylmuramoyl-L-alanyl-D-gamma-glutamyl-meso-2,6-diaminopimelate  (cytosol)
   Genes: WP_018675454.1

96. Alpha-D-glucose cytidylyltransferase, EC 2.7.7.33
   CTP + D-Glucose 1-phosphate + H+ ⇌ Diphosphate + CDP-glucose  (cytosol)

97. CDP glucose 4 6 dehydratase, EC 4.2.1.45
   CDP-glucose → H2O + CDP-4-dehydro-6-deoxy-D-glucose  (cytosol)

98. CDP 4 dehydro 6 deoxyglucose reductase
   H+ + NADH + CDP-4-dehydro-6-deoxy-D-glucose → H2O + NAD+ + CDP-4-dehydro-3-6-dideoxy-D-glucose  (cytosol)

99. CDP abequose synthase
   H+ + NADH + CDP-4-dehydro-3-6-dideoxy-D-glucose → NAD+ + CDP-abequose  (cytosol)

100. Abequosyl transferase
   CDP-abequose + Undecaprenyl diphosphate galactose-rhamnose-mannose → CDP + H+ + Undecaprenyl diphosphate galactose-rhamnose-mannose-abequose  (cytosol)

101. O-antigen Acetyl-Transferase
   Acetyl-CoA + Undecaprenyl diphosphate galactose-rhamnose-mannose-abequose → CoA + Undecaprenyl diphosphate galactose-rhamnose-mannose-abequose-acetyl  (cytosol)

102. Glucose-1-phosphate thymidylyltransferase, EC 2.7.7.24
   DTTP + D-Glucose 1-phosphate + H+ → DTDPglucose + Diphosphate  (cytosol)
   Genes: WP_018675812.1

103. DTDPglucose 4,6-dehydratase, EC 4.2.1.46
   DTDPglucose → DTDP-4-dehydro-6-deoxy-D-glucose + H2O  (cytosol)
   Genes: WP_018675813.1 or WP_018676791.1

104. DTDP-4-dehydrorhamnose 3,5-epimerase, EC 5.1.3.13
   DTDP-4-dehydro-6-deoxy-D-glucose → DTDP-4-dehydro-6-deoxy-L-mannose  (cytosol)
   Genes: WP_018675814.1

105. DTDP-4-dehydrorhamnose reductase, EC 1.1.1.133
   DTDP-4-dehydro-6-deoxy-L-mannose + H+ + NADPH → DTDP-L-rhamnose + NADP+  (cytosol)
   Genes: WP_018675241.1

106. Rhamnosyl transferase
   DTDP-L-rhamnose + Undecaprenyl diphosphate galactose → DTDP + H+ + Undecaprenyl diphosphate galactose-rhamnose  (cytosol)

107. Mannosyl transferase
   GDP-D-mannose + Undecaprenyl diphosphate galactose-rhamnose → GDP + H+ + Undecaprenyl diphosphate galactose-rhamnose-mannose  (cytosol)

108. UTP-glucose-1-phosphate uridylyltransferase (irreversible), EC 2.7.7.9
   D-Glucose 1-phosphate + H+ + UTP → Diphosphate + UDPglucose  (cytosol)
   Genes: WP_018675330.1

109. UDPglucose 6-dehydrogenase, EC 1.1.1.22
   H2O + 2 NAD+ + UDPglucose → 3 H+ + 2 NADH + UDP-D-glucuronate  (cytosol)
   Genes: WP_018675776.1

110. Glutamine-fructose-6-phosphate transaminase, EC 2.6.1.16
   D-Fructose 6-phosphate + L-Glutamine → D-Glucosamine 6-phosphate + L-Glutamate  (cytosol)
   Genes: WP_018676749.1

111. Phosphoglucosamine mutase, EC 5.4.2.10
   D-Glucosamine 1-phosphate ⇌ D-Glucosamine 6-phosphate  (cytosol)

112. Glutamate racemase, EC 5.1.1.3
   D-Glutamate ⇌ L-Glutamate  (cytosol)
   Genes: WP_018676010.1

113. Undecaprenyl-diphosphatase
   H2O + Undecaprenyl diphosphate → H+ + Phosphate + Undecaprenyl phosphate  (cytosol)
   Genes: WP_018676178.1

114. Undecaprenol-phosphate galactosephosphotransferase
   2 H+ + Undecaprenyl phosphate + UDPgalactose → UMP + Undecaprenyl diphosphate galactose  (cytosol)

115. Undecaprenyl-diphosphatase (periplasm)
   H2O + Undecaprenyl diphosphate → H+ + Phosphate + Undecaprenyl phosphate  (extracellular space)
   Genes: WP_018676178.1

116. GDP-mannose phyrophosphatase, EC 3.6.1.21
   GDP-D-mannose + H2O → GMP + 2 H+ + D-Mannose 1-phosphate  (cytosol)

117. Mannose-1-phosphate guanylyltransferase (GDP), EC 2.7.7.22
   GDP + H+ + D-Mannose 1-phosphate → GDP-D-mannose + Phosphate  (cytosol)
   Genes: WP_018674983.1 or WP_051081503.1

Genes: WP_018674763.1, WP_018675115.1, WP_018675667.1, WP_018675780.1, WP_018675616.1, WP_026315692.1, WP_018675315.1, WP_018675674.1, WP_018675878.1, WP_018675812.1, WP_018675330.1, WP_018676749.1, WP_018676010.1, WP_018674983.1, WP_051081503.1, WP_018675453.1, WP_018675814.1, WP_018675241.1, WP_018675813.1, WP_018676791.1, WP_018675454.1, WP_018675005.1, WP_018675450.1, WP_018675452.1, WP_018675449.1, WP_026315673.1, WP_026315489.1, WP_018676178.1, WP_018675776.1, WP_018674897.1

Subsystem: Cell Envelope Biosynthesis